Organism: Rattus norvegicus (translated from human by orthology)
Evidence: text mining, prediction, high-throughput screens or automatic expansion of pathway diagrams; not curated as such by hand

Text-mined or predicted regulation:
- Transcription factors without a cited paper, each regulates transcription of [this gene product]: A0A8I5ZMQ8, A6IHU9, E2f4, Egr1, Esr1, Fos, Hnf4a, Mitf, Tfap2c [PAZAR, DoRothEA confidence D]

Target: Fam78b
Identifier: A0A8I6AGD7